Pathway: SNARE interactions in vesicular transport - Acropora digitifera (stony coral)
KEGG pathway adf04130
Organism: Acropora digitifera (stony coral) (Eukaryotes > Animals > other Eumetazoa > Cnidarians)
Genes are placed on KEGG's reference pathway by orthology. The organism may not use every step.
Class: Genetic Information Processing > Folding, sorting and degradation

[Interactions and regulation (reference wiring, genes placed by orthology)]
107332097 [VAMP3] activates 107334468 [STX1A].
107334086 [VAMP4] activates 107334468 [STX1A].
107334086 [VAMP4] activates the complex of 107331570 [STX16] + 107344629 [STX6] + 107331211 [VTI1]/107340854 [VTI1].
107331285 [YKT6] activates the complex of 107331211 [VTI1]/107340854 [VTI1] + 107357064 [STX8].
107342796 [BET1] activates the complex of 107355086 [SEC22] + 107333274 [GOSR2] + 107331277 [STX5].
107355086 [SEC22] activates the complex of 107330416 [SEC20]/107334408 [SEC20] + 107347926 [USE1] + 107333033 [STX18].

[Genes]
107334468: syntaxin-1A-like [K04560]
107331570: syntaxin-16-like [K08489]
107331277: syntaxin-5-like [K08490]
107333033: syntaxin-18-like [K08492]
107331211: vesicle transport through interaction with t-SNAREs homolog 1B-like [K08493]
107340854: vesicle transport through interaction with t-SNAREs homolog 1A-like [K08493]
107337200: Golgi SNAP receptor complex member 1-like [K08495]
107333274: Golgi SNAP receptor complex member 2-like [K08496]
107330416: vesicle transport protein SEC20-like [K08497]
107334408: vesicle transport protein SEC20-like [K08497]
107344629: syntaxin-6-like [K08498]
107357064: syntaxin-8-like [K08501]
107342796: BET1-like protein [K08504]
107347926: vesicle transport protein USE1-like [K08507]
107339551: synaptosomal-associated protein 29-like [K08509]
107332097: vesicle-associated membrane protein 2-like [K13505]
107334086: vesicle-associated membrane protein 4-like [K08513]
107327323: vesicle-associated membrane protein 711-like [K08515]
107342517: vesicle-associated membrane protein 7-like [K08515]
107331285: synaptobrevin homolog YKT6-like [K08516]
107355086: vesicle-trafficking protein SEC22b-like [K08517]
